Carotenoid biosynthesis - Microlunatus elymi
KEGG pathway mik00906
Organism: Microlunatus elymi (Prokaryotes > Bacteria > Actinomycetota > Microlunatus)
Genes are placed on KEGG's reference pathway by orthology. The organism may not use every step.
Only part of this genome's gene assignments is listed here.
Class: Metabolism > Metabolism of terpenoids and polyketides

Reactions:
15-cis-Phytoene => all-trans-Phytofluene. 15-cis-Phytoene + Acceptor <=> all-trans-Phytofluene + Reduced acceptor (R09692, EC 1.3.99.28, 1.3.99.29, 1.3.99.31). Catalysed by phytoene desaturase: crtI (FOE78_05435).
all-trans-Phytofluene => all-trans-zeta-Carotene. all-trans-Phytofluene + Acceptor <=> all-trans-zeta-Carotene + Reduced acceptor (R04787, EC 1.3.99.28, 1.3.99.29, 1.3.99.31). Catalysed by phytoene desaturase: crtI.
all-trans-zeta-Carotene => all-trans-Neurosporene. all-trans-zeta-Carotene + Reduced acceptor + Oxygen <=> all-trans-Neurosporene + 2 H2O + Acceptor (R04798, EC 1.3.99.26, 1.3.99.28, 1.3.99.31). Catalysed by phytoene desaturase: crtI.
all-trans-Neurosporene => Lycopene. all-trans-Neurosporene + Reduced acceptor + Oxygen <=> Lycopene + Acceptor + 2 H2O (R04800, EC 1.3.99.26, 1.3.99.31). Catalysed by phytoene desaturase: crtI.
gamma-Carotene => Chlorobactene. gamma-Carotene + 2 Acceptor <=> Chlorobactene + 2 Reduced acceptor (R07541, EC 1.3.99.39). Catalysed by carotenoid phi-ring synthase / carotenoid chi-ring synthase: FOE78_05420.
beta-Carotene => beta-Isorenieratene. beta-Carotene + 2 Acceptor <=> beta-Isorenieratene + 2 Reduced acceptor (R07857, EC 1.3.99.39). Catalysed by carotenoid phi-ring synthase / carotenoid chi-ring synthase: FOE78_05420.
beta-Isorenieratene => Isorenieratene. beta-Isorenieratene + 2 Acceptor <=> Isorenieratene + 2 Reduced acceptor (R07858, EC 1.3.99.39). Catalysed by carotenoid phi-ring synthase / carotenoid chi-ring synthase: FOE78_05420.
